Organism: Legionella antarctica. Proteins placed by automatic annotation (unreviewed entries).

Sub-pathway: (S)-3-hydroxy-3-methylglutaryl-CoA from (R)-mevalonate
Step 1 of 1: hydroxymethylglutaryl-CoA reductase (EC 1.1.1.88). Genes: TUM19329_27290 (A0A6F8T7H8)
  (R)-mevalonate + 2 NAD(+) + CoA = (3S)-3-hydroxy-3-methylglutaryl-CoA + 2 NADH + 2 H(+) [RHEA:14833]

Pathway: (R)-mevalonate degradation (metabolic intermediate metabolism) in Legionella antarctica.
